N(7)-methylguanine-tRNA biosynthesis in Hymenobacter gummosus

Class: tRNA modification. Proteins placed by automatic annotation (unreviewed entries).

Member: tRNA (guanine(46)-N(7))-methyltransferase (EC 2.1.1.33). Genes: trmB (EJV47_24830, A0A431TWF1)
  guanosine(46) in tRNA + S-adenosyl-L-methionine = N(7)-methylguanosine(46) in tRNA + S-adenosyl-L-homocysteine [RHEA:42708]
